DNA replication in Trichoderma virens Gv29-8

Class: Genetic information processing. Proteins placed by automatic annotation (unreviewed entries).

Member: ribonucleoside-diphosphate reductase (EC 1.17.4.1). Genes: TRIVIDRAFT_61504 (G9MKI2)
  a 2'-deoxyribonucleoside 5'-diphosphate + [thioredoxin]-disulfide + H2O = a ribonucleoside 5'-diphosphate + [thioredoxin]-dithiol [RHEA:23252]
